Tetrahydrofolate interconversion in Schistosoma mattheei

Class: One-carbon metabolism. Proteins placed by automatic annotation (unreviewed entries).

Member: glycine hydroxymethyltransferase (EC 2.1.2.1). Genes: SMTD_LOCUS12811 (A0A183PEM5)
  (6R)-5,10-methylene-5,6,7,8-tetrahydrofolate + glycine + H2O = (6S)-5,6,7,8-tetrahydrofolate + L-serine [RHEA:15481]
Other members. Genes: SMTD_LOCUS1316 (A0A183NGT0), SMTD_LOCUS12514 (A0A3P8EW01)
